Phenylalanine metabolism in Desulfotomaculum kuznetsovii (strain DSM 6115 / VKM B-1805 / 17)
Subsystem of Path2Models BMID000000140952, a genome-scale metabolic model of Desulfotomaculum kuznetsovii (strain DSM 6115 / VKM B-1805 / 17). It holds 17 reactions and 34 genes.
The model assigns no subsystems; reactions are grouped by the KEGG pathway of their KEGG reaction, so a group may be only a fragment of its pathway. Arrows are two-way because the pipeline did not curate directions.

1. R02601 (MNXR3976_i), EC 4.2.1.-, 4.2.1.80
   H2O + 2-Hydroxy-2,4-pentadienoate ⇌ 4-hydroxy-2-oxopentanoate  (intracellular)
   Genes: Desku_0615 or MetaCyc_GHV4_634_MONOMER

2. 4-hydroxy-2-oxopentanoate pyruvate-lyase (acetaldehyde-forming) (MNXR2997_i), EC 4.1.3.39
   pyruvate + acetaldehyde ⇌ 4-hydroxy-2-oxopentanoate  (intracellular)
   Genes: Desku_0617 or MetaCyc_GHV4_636_MONOMER

3. L-Phenylalanine:2-oxoglutarate aminotransferase (MNXR32168_i), EC 2.6.1.1, 2.6.1.24, 2.6.1.42, 2.6.1.5, 2.6.1.57, 2.6.1.58, 2.6.1.60, 2.6.1.7, 2.6.1.9
   2-oxoglutarate + L-phenylalanine ⇌ keto-phenylpyruvate + L-glutamate  (intracellular)
   Genes: Desku_1692 or Desku_1268 or Desku_1302 or MetaCyc_GHV4_1298_MONOMER or MetaCyc_GHV4_1332_MONOMER or MetaCyc_GHV4_3533_MONOMER

4. L-phenylalanine:NAD+ oxidoreductase (deaminating) (MNXR7121_i), EC 1.4.1.20, 1.4.1.9
   H2O + NAD(+) + L-phenylalanine ⇌ H(+) + NADH(2-) + NH4(+) + keto-phenylpyruvate  (intracellular)
   Genes: Desku_1268 or Desku_1302 or Desku_1692

5. (S)-3-hydroxyacyl-CoA:NAD+ oxidoreductase (MNXR60328_i), EC 1.1.1.157, 1.1.1.35
   H(+) + NADH(2-) + 3-oxoadipyl-CoA(5-) ⇌ 3-hydroxyadipyl-CoA + NAD(+)  (intracellular)
   Genes: Desku_0333 or Desku_0810 or Desku_1233 or MetaCyc_GHV4_265_MONOMER

6. acetaldehyde:NAD+ oxidoreductase (CoA-acetylating) (MNXR353_i), EC 1.2.1.10
   H(+) + NADH(2-) + acetyl-CoA(4-) ⇌ CoA + acetaldehyde + NAD(+)  (intracellular)
   Genes: Desku_0616 or Desku_1273 or MetaCyc_GHV4_635_MONOMER or MetaCyc_GHV4_1303_MONOMER

7. Phenylethylalcohol:NAD+ oxidoreductase (MNXR15084_i), EC 1.1.1.1, 1.1.1.90
   H(+) + NADH(2-) + phenylacetaldehyde ⇌ 2-phenylethanol + NAD(+)  (intracellular)
   Genes: MetaCyc_GHV4_175_MONOMER or MetaCyc_GHV4_638_MONOMER or MetaCyc_GHV4_643_MONOMER or MetaCyc_GHV4_647_MONOMER or MetaCyc_GHV4_3000_MONOMER or MetaCyc_GHV4_3132_MONOMER

8. L-Phenylalanine:oxygen oxidoreductase (deaminating) (MNXR10200_i), EC 1.4.3.2
   H2O + dioxygen + L-phenylalanine ⇌ NH4(+) + keto-phenylpyruvate + hydrogen peroxide  (intracellular)
   Genes: Desku_1268 or Desku_1302 or Desku_1692

9. L-phenylalanine:pyruvate aminotransferase (MNXR8072_i), EC 2.6.1.58
   pyruvate + L-phenylalanine ⇌ keto-phenylpyruvate + L-alanine zwitterion  (intracellular)
   Genes: Desku_1268 or Desku_1302 or Desku_1692

10. 2-(1,2-epoxy-1,2-dihydrophenyl)acetyl-CoA isomerase (MNXR19039_i), EC 5.3.3.18
   oxepin-CoA ⇌ 2-(1,2-epoxy-1,2-dihydrophenyl)acetyl-CoA  (intracellular)
   Genes: Desku_0812 or MetaCyc_GHV4_836_MONOMER

11. phenylacetyl-CoA:oxygen oxidoreductase (1,2-epoxidizing) (MNXR19040_i), EC 1.14.13.149
   H2O + 2-(1,2-epoxy-1,2-dihydrophenyl)acetyl-CoA + NADP(+) ⇌ H(+) + dioxygen + phenylacetyl-CoA(4-) + NADPH  (intracellular)

12. Phenylacetate:CoA ligase (MNXR4073_i), EC 6.2.1.-, 6.2.1.30
   diphosphate(3-) + AMP + phenylacetyl-CoA(4-) ⇌ CoA + ATP + phenylacetate  (intracellular)
   Genes: Desku_2855 or Desku_3000 or Desku_3478 or MetaCyc_GHV4_2900_MONOMER or MetaCyc_GHV4_3045_MONOMER or MetaCyc_GHV4_3531_MONOMER

13. Succinyl-CoA:acetyl-CoA C-acyltransferase (MNXR209_i), EC 2.3.1.-, 2.3.1.16, 2.3.1.174
   CoA + 3-oxoadipyl-CoA(5-) ⇌ acetyl-CoA(4-) + succinyl-CoA(5-)  (intracellular)
   Genes: Desku_0254

14. R09839 (MNXR61240_i)
   CoA + 3-oxo-5,6-dehydrosuberyl-CoA ⇌ acetyl-CoA(4-) + 2,3-didehydroadipoyl-CoA  (intracellular)
   Genes: Desku_0812

15. 4-Coumarate:CoA ligase (AMP-forming) (MNXR227_i), EC 6.2.1.12
   diphosphate(3-) + AMP + 4-coumaroyl-CoA ⇌ CoA + ATP + trans-4-coumarate  (intracellular)
   Genes: MetaCyc_GHV4_826_MONOMER

16. 2-oxepin-2(3H)-ylideneacetyl-CoA hydrolyase (MNXR61239_i), EC 3.7.1.16
   H2O + oxepin-CoA ⇌ 3-oxo-5,6-dehydrosuberyl-CoA semialdehyde  (intracellular)

17. 3-oxo-5,6-dehydrosuberyl-CoA semialdehyde:NADP+ oxidoreductase (MNXR61234_i), EC 1.17.1.7
   H2O + 3-oxo-5,6-dehydrosuberyl-CoA semialdehyde + NADP(+) ⇌ 2 H(+) + 3-oxo-5,6-dehydrosuberyl-CoA + NADPH  (intracellular)